Pancreatic secretion - Ursus arctos (brown bear)
KEGG pathway uah04972
Organism: Ursus arctos (brown bear) (Eukaryotes > Animals > Mammals > Carnivora)
The steps and any description are KEGG's general ones. This genome's genes are matched to them by orthology.
Class: Organismal Systems > Digestive system

[Interactions and regulation (reference wiring, genes placed by orthology)]
- Acetylcholine activates CHRM3.
- CHRM3 activates GNAQ.
- GNAQ activates PLCB2 group (PLCB2, PLCB3, PLCB1, PLCB4).
- PLCB2 group activates Diacylglycerol and D-myo-Inositol 1,4,5-trisphosphate.
- Diacylglycerol activates PRKCA/PRKCB/PRKCG.
- D-myo-Inositol 1,4,5-trisphosphate activates ITPR1/ITPR2/ITPR3.
- CCK is linked to CCKAR (relation type not given).
- CCKAR activates GNAQ.
- CCKAR indirectly activates CD38/ZBED11.
- CD38/ZBED11 activates Cyclic ADP-ribose and Nicotinic acid adenine dinucleotide phosphate.
- Cyclic ADP-ribose activates RYR2.
- Nicotinic acid adenine dinucleotide phosphate activates TPCN2.
- Calcium cation acts indirectly on KCNQ1.
- Calcium cation activates 113254453 [CLCA1]/113254457 [CLCA2]/113254317 [CLCA3_4] and KCNMA1.
- Calcium cation activates RYR2.
- SCT is linked to SCTR (relation type not given).
- SCTR activates GNAS/113258223 [GNAS].
- GNAS/113258223 [GNAS] activates ADCY1 group (ADCY1, ADCY2, ADCY3, ADCY4, ADCY5, ADCY6, ADCY7, ADCY8, ADCY9).
- ADCY1 group activates 3',5'-Cyclic AMP.
- 3',5'-Cyclic AMP indirectly activates KCNMA1 and CFTR.

[Genes]
- PLA2G3 (113245052): group 3 secretory phospholipase A2 [K01047; EC 3.1.1.4]
- PLA2G12A (113255558): group XIIA secretory phospholipase A2 [K01047; EC 3.1.1.4]
- PLA2G12B (113259166): group XIIB secretory phospholipase A2-like protein isoform X1 [K01047; EC 3.1.1.4]
- PLA2G1B (113267116): phospholipase A2 [K01047; EC 3.1.1.4]
- PLA2G2C (113268224): putative inactive group IIC secretory phospholipase A2 [K01047; EC 3.1.1.4]
- PLA2G2F (113268619): group IIF secretory phospholipase A2 [K01047; EC 3.1.1.4]
- PLA2G2D (113268620): group IID secretory phospholipase A2 [K01047; EC 3.1.1.4]
- PLA2G5 (113268621): phospholipase A2 group V [K01047; EC 3.1.1.4]
- PLA2G2E (113268622): group IIE secretory phospholipase A2 [K01047; EC 3.1.1.4]
- 113270877: group 10 secretory phospholipase A2-like [K01047; EC 3.1.1.4]
- 130542973: group 3 secretory phospholipase A2-like [K01047; EC 3.1.1.4]
- 113254331: pancreatic alpha-amylase [K01176; EC 3.2.1.1]
- 125280880: pancreatic alpha-amylase-like [K01176; EC 3.2.1.1]
- 125280882: pancreatic alpha-amylase-like [K01176; EC 3.2.1.1]
- 125281362: pancreatic alpha-amylase-like isoform X1 [K01176; EC 3.2.1.1]
- 125281766: pancreatic alpha-amylase-like [K01176; EC 3.2.1.1]
- 125281767: pancreatic alpha-amylase-like [K01176; EC 3.2.1.1]
- 125282219: pancreatic alpha-amylase-like [K01176; EC 3.2.1.1]
- 130543919: pancreatic alpha-amylase-like [K01176; EC 3.2.1.1]
- 130544070: pancreatic alpha-amylase-like [K01176; EC 3.2.1.1]
- CD38 (113266704): ADP-ribosyl cyclase/cyclic ADP-ribose hydrolase 1 [K01242; EC 3.2.2.6, 2.4.99.20]
- CPB1 (113254039): carboxypeptidase B [K01291; EC 3.4.17.2]
- CPA2 (113264205): carboxypeptidase A2 [K01298; EC 3.4.17.15]
- CPB2 (113251347): carboxypeptidase B2 [K01300; EC 3.4.17.20]
- 113251739: chymotrypsinogen B-like [K01310; EC 3.4.21.1]
- 113252497: chymotrypsinogen 2 isoform X1 [K01310; EC 3.4.21.1]
- 113249649: serine protease 1-like [K01312; EC 3.4.21.4]
- 113249808: serine protease 1 [K01312; EC 3.4.21.4]
- 113265755: anionic trypsin [K01312; EC 3.4.21.4]
- 113268223: proproteinase E [K01345; EC 3.4.21.70]
- FXYD2 (113260011): sodium/potassium-transporting ATPase subunit gamma isoform X1 [K01538]
- ATP1A3 (113243247): sodium/potassium-transporting ATPase subunit alpha-3 [K01539; EC 7.2.2.13]
- ATP1A1 (113244381): sodium/potassium-transporting ATPase subunit alpha-1 isoform X3 [K01539; EC 7.2.2.13]
- 113246653: sodium/potassium-transporting ATPase subunit alpha-4 [K01539; EC 7.2.2.13]
- 113246737: sodium/potassium-transporting ATPase subunit alpha-2 [K01539; EC 7.2.2.13]
- ATP1B3 (113254012): sodium/potassium-transporting ATPase subunit beta-3 isoform X2 [K01540]
- ATP1B1 (113262865): sodium/potassium-transporting ATPase subunit beta-1 [K01540]
- ATP1B4 (113270910): protein ATP1B4 isoform X1 [K01540]
- ATP1B2 (113271155): sodium/potassium-transporting ATPase subunit beta-2 [K01540]
- PRKCA (113265250): protein kinase C alpha type isoform X2 [K02677; EC 2.7.11.13]
- CHRM3 (113258945): muscarinic acetylcholine receptor M3 [K04131]
- CCKAR (113266788): cholecystokinin receptor type A [K04194]
- RAP1A (113244427): Ras-related protein Rap-1A [K04353]
- RAC1 (113267943): ras-related C3 botulinum toxin substrate 1 isoform X2 [K04392]
- RHOA (113256876): transforming protein RhoA [K04513]
- SCTR (113263453): secretin receptor [K04588]
- 113258223: neuroendocrine secretory protein 55 [K04632]
- GNAS (113258768): LOW QUALITY PROTEIN: guanine nucleotide-binding protein G(s) subunit alpha isoforms XLas [K04632]
- GNAQ (113269831): guanine nucleotide-binding protein G(q) subunit alpha [K04634]
- KCNQ1 (113243965): potassium voltage-gated channel KQT-like subfamily member 1 [K04926]
- KCNMA1 (113259211): calcium-activated potassium channel subunit alpha-1 isoform X8 [K04936]
- ITPR1 (113257114): inositol 1,4,5-trisphosphate receptor type 1 [K04958]
- ITPR2 (113257782): inositol 1,4,5-trisphosphate receptor type 2 isoform X1 [K04959]
- ITPR3 (113243814): inositol 1,4,5-trisphosphate receptor type 3 isoform X1 [K04960]
- RYR2 (113258943): ryanodine receptor 2 isoform X1 [K04962]
- TRPC1 (113254021): transient receptor potential cation channel subfamily C member 1 [K04964]
- 113254453: calcium-activated chloride channel regulator 1 [K05027]
- 113254457: calcium-activated chloride channel regulator 2 [K05028]
- 113254317: calcium-activated chloride channel regulator 4 [K05030]
- CFTR (113263308): cystic fibrosis transmembrane conductance regulator [K05031; EC 5.6.1.6]
- CCK (113253819): cholecystokinin [K05226]
- SCT (113248778): secretin [K05263]
- SLC9A1 (113268442): sodium/hydrogen exchanger 1 [K05742]
- ATP2B4 (113242516): plasma membrane calcium-transporting ATPase 4 isoform X1 [K05850; EC 7.2.2.10]
- ATP2B1 (113256184): plasma membrane calcium-transporting ATPase 1 isoform X2 [K05850; EC 7.2.2.10]
- ATP2B2 (113257169): plasma membrane calcium-transporting ATPase 2 isoform X1 [K05850; EC 7.2.2.10]
- ATP2A2 (113266954): sarcoplasmic/endoplasmic reticulum calcium ATPase 2 isoform X1 [K05853; EC 7.2.2.10]
- ATP2A1 (113267625): sarcoplasmic/endoplasmic reticulum calcium ATPase 1 isoform X2 [K05853; EC 7.2.2.10]
- ATP2A3 (113269168): sarcoplasmic/endoplasmic reticulum calcium ATPase 3 isoform X1 [K05853; EC 7.2.2.10]
- PLCB2 (113242038): 1-phosphatidylinositol 4,5-bisphosphate phosphodiesterase beta-2 isoform X1 [K05858; EC 3.1.4.11]
- PLCB3 (113244175): 1-phosphatidylinositol 4,5-bisphosphate phosphodiesterase beta-3 [K05858; EC 3.1.4.11]
- PLCB1 (113258243): 1-phosphatidylinositol 4,5-bisphosphate phosphodiesterase beta-1 isoform X1 [K05858; EC 3.1.4.11]
- PLCB4 (113258346): 1-phosphatidylinositol 4,5-bisphosphate phosphodiesterase beta-4 [K05858; EC 3.1.4.11]
- RAP1B (113256300): ras-related protein Rap-1b [K07836]
- 123000663: Ras-related protein Rap-1B [K07836]
- RAB3D (113243016): ras-related protein Rab-3D [K07884]
- RAB27B (113253438): ras-related protein Rab-27B [K07886]
- RAB8A (113256641): ras-related protein Rab-8A [K07901]
- RAB11A (113240880): ras-related protein Rab-11A [K07904]
- RAB11B (113242901): ras-related protein Rab-11A-like [K07904]
- ADCY1 (113257705): adenylate cyclase type 1 [K08041; EC 4.6.1.1]
- ADCY2 (113260807): adenylate cyclase type 2 [K08042; EC 4.6.1.1]
- ADCY3 (113270586): adenylate cyclase type 3 [K08043; EC 4.6.1.1]
- ADCY4 (113246056): adenylate cyclase type 4 isoform X1 [K08044; EC 4.6.1.1]
- ADCY5 (113252326): adenylate cyclase type 5 [K08045; EC 4.6.1.1]
- ADCY6 (113257671): adenylate cyclase type 6 isoform X1 [K08046; EC 4.6.1.1]
- ADCY7 (113252223): adenylate cyclase type 7 isoform X1 [K08047; EC 4.6.1.1]
- ADCY8 (113252717): adenylate cyclase type 8 [K08048; EC 4.6.1.1]
- ADCY9 (113270857): adenylate cyclase type 9 [K08049; EC 4.6.1.1]
- CPA1 (113264226): carboxypeptidase A1 [K08779; EC 3.4.17.1]
- CPA3 (113254040): mast cell carboxypeptidase A isoform X1 [K08780; EC 3.4.17.1]
- CTRL (113252393): chymotrypsin-like protease CTRL-1 [K09632; EC 3.4.21.-]
- SLC12A2 (113261680): solute carrier family 12 member 2 isoform X1 [K10951]
- CEL (113266554): bile salt-activated lipase [K12298; EC 3.1.1.3, 3.1.1.13]
- SLC4A4 (113263295): electrogenic sodium bicarbonate cotransporter 1 isoform X4 [K13575]
- SLC4A2 (113241479): LOW QUALITY PROTEIN: anion exchange protein 2 [K13855]
- PNLIP (113251668): pancreatic triacylglycerol lipase isoform X1 [K14073; EC 3.1.1.3]
- PNLIPRP1 (113251669): inactive pancreatic lipase-related protein 1 [K14074; EC 3.1.1.3]
- 113251670: pancreatic lipase-related protein 2 [K14075; EC 3.1.1.3]
- TPCN2 (113243987): two pore calcium channel protein 2 [K14077]
- SLC26A3 (113258548): chloride anion exchanger isoform X2 [K14078]
- ZBED11 (113266702): ADP-ribosyl cyclase/cyclic ADP-ribose hydrolase 2 isoform X1 [K18152; EC 3.2.2.6, 2.4.99.20]
- CA2 (113252986): carbonic anhydrase 2 [K18245; EC 4.2.1.1]
- PRKCB (113267584): protein kinase C beta type isoform X1 [K19662; EC 2.7.11.13]
- PRKCG (113247385): protein kinase C gamma type [K19663; EC 2.7.11.13]
